Benzoate degradation - Salmonella enterica subsp. enterica serovar Enteritidis EC20090193
KEGG pathway seno00362
Organism: Salmonella enterica subsp. enterica serovar Enteritidis EC20090193 (Prokaryotes > Bacteria > Enterobacteria > Salmonella)
Genes are placed on KEGG's reference pathway by orthology. The organism may not use every step.
Class: Metabolism > Xenobiotics biodegradation and metabolism

## Reactions
* Cyclohexane-1-carboxylate => trans-4-Hydroxycyclohexanecarboxylate. Cyclohexane-1-carboxylate + 2 Reduced ferredoxin + Oxygen + 2 H+ <=> trans-4-Hydroxycyclohexanecarboxylate + 2 Oxidized ferredoxin + H2O (R13327, EC 1.14.15.40). Catalysed by ferredoxin, 2Fe-2S: AU37_12770.
* 3-Oxoadipyl-CoA => Succinyl-CoA + Acetyl-CoA. Succinyl-CoA + Acetyl-CoA <=> CoA + 3-Oxoadipyl-CoA (R00829, EC 2.3.1.16). Catalysed by acetyl-CoA acyltransferase: fadI (AU37_12010), fadA (AU37_19515).
* 3-Hydroxypimeloyl-CoA => 3-Oxopimeloyl-CoA. 3-Hydroxypimeloyl-CoA + NAD+ <=> 3-Oxopimeloyl-CoA + NADH + H+ (R05305, EC 1.1.1.35). Catalysed by 3-hydroxyacyl-CoA dehydrogenase / enoyl-CoA hydratase / 3-hydroxybutyryl-CoA epimerase: fadJ (AU37_12005); 3-hydroxyacyl-CoA dehydrogenase / enoyl-CoA hydratase / 3-hydroxybutyryl-CoA epimerase / enoyl-CoA isomerase: fadB (AU37_19520).
* 3-Oxopimeloyl-CoA => Glutaryl-CoA. 3-Oxopimeloyl-CoA + CoA <=> Glutaryl-CoA + Acetyl-CoA (R05586, EC 2.3.1.16). Catalysed by acetyl-CoA acyltransferase: fadI, fadA.
* Crotonoyl-CoA => (S)-3-Hydroxybutanoyl-CoA. (S)-3-Hydroxybutanoyl-CoA <=> Crotonoyl-CoA + H2O (R03026, EC 4.2.1.17). Catalysed by 3-hydroxyacyl-CoA dehydrogenase / enoyl-CoA hydratase / 3-hydroxybutyryl-CoA epimerase: fadJ; 3-hydroxyacyl-CoA dehydrogenase / enoyl-CoA hydratase / 3-hydroxybutyryl-CoA epimerase / enoyl-CoA isomerase: fadB.
* Acetoacetyl-CoA => Acetyl-CoA. 2 Acetyl-CoA <=> CoA + Acetoacetyl-CoA (R00238, EC 2.3.1.16, 2.3.1.9). Catalysed by acetyl-CoA C-acetyltransferase: AU37_14550; acetyl-CoA acyltransferase: fadI, fadA.
* Glutaconyl-1-CoA => Crotonoyl-CoA. Glutaconyl-1-CoA <=> Crotonoyl-CoA + CO2 (R03028, EC 1.3.8.6, 7.2.4.5). Catalysed by carboxybiotin decarboxylase: AU37_00270, AU37_03700, AU37_16425.
* 3-Hydroxybenzoate => 2,5-Dihydroxybenzoate. 3-Hydroxybenzoate + Oxygen + NADH + H+ <=> 2,5-Dihydroxybenzoate + NAD+ + H2O (R02589, EC 1.14.13.24). Catalysed by 3-hydroxybenzoate 6-monooxygenase: AU37_10970.

## Compounds on the reference map, across all species
Pyruvate; Acetyl-CoA; Oxaloacetate; Acetaldehyde; Catechol; Succinyl-CoA; Phenol; 4-Hydroxybenzoate; Benzoate; 2,3-Dihydroxybenzoate; 3,4-Dihydroxybenzoate; Acetoacetyl-CoA; Benzoyl-CoA; Glutaryl-CoA; Hydroquinone; 3-Hydroxybenzoate; 2-Hydroxy-2,4-pentadienoate; 2,5-Dihydroxybenzoate; 2-Hydroxymuconate semialdehyde; 3-Oxoadipate; Crotonoyl-CoA; Pimeloyl-CoA; (S)-3-Hydroxybutanoyl-CoA; 3-Carboxy-cis,cis-muconate; 2-Carboxy-2,5-dihydro-5-oxofuran-2-acetate; Benzene; Resorcinol; 2-Maleylacetate; 3-Oxoadipyl-CoA; Glutaconyl-1-CoA; cis,cis-Muconate; 2-Hydroxymuconate; 4-Methoxybenzoate; Benzene-1,2,4-triol; 4-Hydroxybenzoyl-CoA; gamma-Oxalocrotonate; 2-Oxo-2,3-dihydrofuran-5-acetate; 4-Hydroxy-2-oxopentanoate; 2-Pyrone-4,6-dicarboxylate; 3-Hydroxy-cis,cis-muconate; 4-Oxocyclohexanecarboxylate; cis-1,2-Dihydrobenzene-1,2-diol; 4-Carboxy-4-hydroxy-2-oxoadipate; (1E,3E)-4-Hydroxybuta-1,3-diene-1,2,4-tricarboxylate; trans-4-Hydroxycyclohexanecarboxylate; (1E)-4-Oxobut-1-ene-1,2,4-tricarboxylate; 3-Carboxy-2-hydroxymuconate semialdehyde; 4-Carboxy-2-hydroxymuconate semialdehyde; 3-Carboxy-2,5-dihydro-5-oxofuran-2-acetate; 2-Hydroxy-2-hydropyrone-4,6-dicarboxylate; Parapyruvate; 4-Methylene-2-oxoglutarate; (1R,6S)-1,6-Dihydroxycyclohexa-2,4-diene-1-carboxylate; Cyclohexa-1,5-diene-1-carbonyl-CoA; 2-Aminobenzenesulfonate; 3-Sulfocatechol; 3-Hydroxypimeloyl-CoA; 3-Oxopimeloyl-CoA; 6-Carboxyhex-2-enoyl-CoA; 6-Hydroxycyclohex-1-ene-1-carbonyl-CoA; Cyclohexa-2,5-diene-1-carbonyl-CoA; Cyclohexa-1,4-diene-1-carbonyl-CoA; Cyclohex-1-ene-1-carbonyl-CoA; 2-Hydroxycyclohexane-1-carbonyl-CoA; 2-Oxocyclohexane-1-carbonyl-CoA; 6-Oxocyclohex-1-ene-1-carbonyl-CoA; Cyclohexane-1-carboxylate; Cyclohexane-1-carbonyl-CoA; 5-Carboxy-2-pentenoyl-CoA; (S)-5-Oxo-2,5-dihydrofuran-2-acetate; 3,4-Didehydroadipyl-CoA; 3,4-Didehydroadipyl-CoA semialdehyde; 2,3-Epoxy-2,3-dihydrobenzoyl-CoA; 2,6-Dihydroxybenzoate; cis-4-Hydroxycyclohexane-1-carboxylate; 4-Oxocyclohex-2-ene-1-carboxylate; 4-Oxocyclohex-2,5-dienecarboxylate

## Related pathways
* Glycolysis / Gluconeogenesis; Citrate cycle (TCA cycle); Tyrosine metabolism; Phenylalanine metabolism; Chlorocyclohexane and chlorobenzene degradation; Aminobenzoate degradation; Folate biosynthesis
